Organism: Lepidothrix coronata. Proteins placed by automatic annotation (unreviewed entries).

Member: biliverdin reductase (EC 1.3.1.24). Genes: BLVRA (A0A6J0HU12)
  (4Z,15Z)-bilirubin IXalpha + NADP(+) = biliverdin IXalpha + NADPH + H(+) [RHEA:15793]
  (4Z,15Z)-bilirubin IXalpha + NAD(+) = biliverdin IXalpha + NADH + H(+) [RHEA:15797]

Pathway: protoheme degradation (porphyrin-containing compound metabolism) in Lepidothrix coronata.
